Valine, leucine and isoleucine degradation - Mycolicibacterium neoaurum NRRL B-3805
KEGG pathway myn00280
Organism: Mycolicibacterium neoaurum NRRL B-3805 (Prokaryotes > Bacteria > Actinomycetota > Mycolicibacterium)
Projected from a reference pathway through KEGG orthologs, so not all of it need apply to this organism.
Class: Metabolism > Amino acid metabolism

Propanoyl-CoA metabolism, propanoyl-CoA => succinyl-CoA (module M00741, complete in this genome):
(1) Propanoyl-CoA => (S)-Methylmalonyl-CoA. ATP + Propanoyl-CoA + HCO3- <=> ADP + Orthophosphate + (S)-Methylmalonyl-CoA (R01859, EC 6.4.1.3). Catalysed by acetyl-CoA/propionyl-CoA/long-chain acyl-CoA carboxylase, biotin carboxylase, biotin carboxyl carrier protein: MyAD_08085; acetyl-CoA/propionyl-CoA carboxylase carboxyl transferase subunit: MyAD_17960; propionyl-CoA/long-chain acyl-CoA carboxylase carboxyl transferase subunit: MyAD_08120; acyl-CoA carboxylase epsilon subunit: MyAD_08115.
(2) (S)-Methylmalonyl-CoA <=> (R)-Methylmalonyl-CoA. (R)-Methylmalonyl-CoA <=> (S)-Methylmalonyl-CoA (R02765, EC 5.1.99.1). Catalysed by methylmalonyl-CoA/ethylmalonyl-CoA epimerase: MyAD_19720.
(3) (R)-Methylmalonyl-CoA <=> Succinyl-CoA (R00833, EC 5.4.99.2). Catalysed by methylmalonyl-CoA mutase: MyAD_13275, MyAD_13280.

Leucine degradation, leucine => acetoacetate + acetyl-CoA (module M00036, partly present):
(1) L-Leucine <=> 4-Methyl-2-oxopentanoate. L-Leucine + 2-Oxoglutarate <=> 4-Methyl-2-oxopentanoate + L-Glutamate (R01090, EC 2.6.1.42). Catalysed by branched-chain amino acid aminotransferase: MyAD_04595, MyAD_17690.
(2) 4-Methyl-2-oxopentanoate + Enzyme N6-(lipoyl)lysine => [Dihydrolipoyllysine-residue (2-methylpropanoyl)transferase] S-(3-methylbutanoyl)dihydrolipoyllysine. 4-Methyl-2-oxopentanoate + Thiamin diphosphate <=> 3-Methyl-1-hydroxybutyl-ThPP + CO2 (R07601, EC 1.2.4.4). Catalysed by 2-oxoisovalerate dehydrogenase E1 component subunit alpha: MyAD_19330; 2-oxoisovalerate dehydrogenase E1 component subunit beta: MyAD_19325. Then: 3-Methyl-1-hydroxybutyl-ThPP + Enzyme N6-(lipoyl)lysine <=> [Dihydrolipoyllysine-residue (2-methylpropanoyl)transferase] S-(3-methylbutanoyl)dihydrolipoyllysine + Thiamin diphosphate (R07602, EC 1.2.4.4). Catalysed by 2-oxoisovalerate dehydrogenase E1 component subunit alpha: MyAD_19330; 2-oxoisovalerate dehydrogenase E1 component subunit beta: MyAD_19325.
(3) [Dihydrolipoyllysine-residue (2-methylpropanoyl)transferase] S-(3-methylbutanoyl)dihydrolipoyllysine => 3-Methylbutanoyl-CoA + Enzyme N6-(dihydrolipoyl)lysine. 3-Methylbutanoyl-CoA + Enzyme N6-(dihydrolipoyl)lysine <=> CoA + [Dihydrolipoyllysine-residue (2-methylpropanoyl)transferase] S-(3-methylbutanoyl)dihydrolipoyllysine (R04097, EC 2.3.1.168). Catalysed by 2-oxoisovalerate dehydrogenase E2 component (dihydrolipoyl transacylase): MyAD_19320.
(4) Enzyme N6-(dihydrolipoyl)lysine => Enzyme N6-(lipoyl)lysine. Enzyme N6-(dihydrolipoyl)lysine + NAD+ <=> Enzyme N6-(lipoyl)lysine + NADH + H+ (R07618, EC 1.8.1.4). Catalysed by dihydrolipoyl dehydrogenase: MyAD_05160.
(5) From the product of step 3: 3-Methylbutanoyl-CoA => 3-Methylcrotonyl-CoA. 3-Methylbutanoyl-CoA + FAD <=> 3-Methylcrotonyl-CoA + FADH2 (R04095, EC 1.3.8.7). Catalysed by acyl-CoA dehydrogenase: MyAD_01735, MyAD_02830, MyAD_04855, MyAD_09345, MyAD_09405, MyAD_12265, MyAD_16620, MyAD_16625, MyAD_19515, MyAD_21995.
(6) 3-Methylcrotonyl-CoA => 3-Methylglutaconyl-CoA. ATP + 3-Methylcrotonyl-CoA + HCO3- <=> ADP + Orthophosphate + 3-Methylglutaconyl-CoA (R04138, EC 6.4.1.4). Catalysed by 3-methylcrotonyl-CoA carboxylase alpha subunit: MyAD_19350; 3-methylcrotonyl-CoA carboxylase beta subunit: MyAD_19355.
(7) 3-Methylglutaconyl-CoA <=> (S)-3-Hydroxy-3-methylglutaryl-CoA. Reaction R02085. No gene is listed for this step.
(8) (S)-3-Hydroxy-3-methylglutaryl-CoA => Acetoacetate. (S)-3-Hydroxy-3-methylglutaryl-CoA <=> Acetyl-CoA + Acetoacetate (R01360, EC 4.1.3.4). Catalysed by hydroxymethylglutaryl-CoA lyase: MyAD_09355.

Further reactions:
* 3-Methyl-2-oxobutanoic acid + Thiamin diphosphate => 2-Methyl-1-hydroxypropyl-ThPP. 3-Methyl-2-oxobutanoic acid + Thiamin diphosphate <=> 2-Methyl-1-hydroxypropyl-ThPP + CO2 (R07599, EC 1.2.4.4). Catalysed by 2-oxoisovalerate dehydrogenase E1 component subunit alpha: MyAD_19330; 2-oxoisovalerate dehydrogenase E1 component subunit beta: MyAD_19325.
* 2-Methyl-1-hydroxypropyl-ThPP + Enzyme N6-(lipoyl)lysine <=> [Dihydrolipoyllysine-residue (2-methylpropanoyl)transferase] S-(2-methylpropanoyl)dihydrolipoyllysine + Thiamin diphosphate (R07600, EC 1.2.4.4). Catalysed by 2-oxoisovalerate dehydrogenase E1 component subunit alpha: MyAD_19330; 2-oxoisovalerate dehydrogenase E1 component subunit beta: MyAD_19325.
* (S)-3-Methyl-2-oxopentanoic acid + Thiamin diphosphate => 2-Methyl-1-hydroxybutyl-ThPP. (S)-3-Methyl-2-oxopentanoic acid + Thiamin diphosphate <=> 2-Methyl-1-hydroxybutyl-ThPP + CO2 (R07603, EC 1.2.4.4). Catalysed by 2-oxoisovalerate dehydrogenase E1 component subunit alpha: MyAD_19330; 2-oxoisovalerate dehydrogenase E1 component subunit beta: MyAD_19325.
* Enzyme N6-(lipoyl)lysine + 2-Methyl-1-hydroxybutyl-ThPP => [Dihydrolipoyllysine-residue (2-methylpropanoyl)transferase] S-(2-methylbutanoyl)dihydrolipoyllysine + Thiamin diphosphate. 2-Methyl-1-hydroxybutyl-ThPP + Enzyme N6-(lipoyl)lysine <=> [Dihydrolipoyllysine-residue (2-methylpropanoyl)transferase] S-(2-methylbutanoyl)dihydrolipoyllysine + Thiamin diphosphate (R07604, EC 1.2.4.4). Catalysed by 2-oxoisovalerate dehydrogenase E1 component subunit alpha: MyAD_19330; 2-oxoisovalerate dehydrogenase E1 component subunit beta: MyAD_19325.
* [Dihydrolipoyllysine-residue (2-methylpropanoyl)transferase] S-(2-methylbutanoyl)dihydrolipoyllysine => (S)-2-Methylbutanoyl-CoA + Enzyme N6-(dihydrolipoyl)lysine. (S)-2-Methylbutanoyl-CoA + Enzyme N6-(dihydrolipoyl)lysine <=> CoA + [Dihydrolipoyllysine-residue (2-methylpropanoyl)transferase] S-(2-methylbutanoyl)dihydrolipoyllysine (R03174, EC 2.3.1.168). Catalysed by 2-oxoisovalerate dehydrogenase E2 component (dihydrolipoyl transacylase): MyAD_19320.
* (S)-2-Methylbutanoyl-CoA => 2-Methylbut-2-enoyl-CoA. (S)-2-Methylbutanoyl-CoA + Acceptor <=> 2-Methylbut-2-enoyl-CoA + Reduced acceptor (R03172, EC 1.3.8.5, 1.3.8.7). Catalysed by acyl-CoA dehydrogenase: MyAD_01735, MyAD_02830, MyAD_04855, MyAD_09345, MyAD_09405, MyAD_12265, MyAD_16620, MyAD_16625, MyAD_19515, MyAD_21995; short-chain 2-methylacyl-CoA dehydrogenase: MyAD_19345.
* 2-Methylbut-2-enoyl-CoA => (2S,3S)-3-Hydroxy-2-methylbutanoyl-CoA. (2S,3S)-3-Hydroxy-2-methylbutanoyl-CoA <=> 2-Methylbut-2-enoyl-CoA + H2O (R04204, EC 4.2.1.17). Catalysed by enoyl-CoA hydratase: MyAD_10210, MyAD_13170, MyAD_19315, MyAD_21195; 3-hydroxyacyl-CoA dehydrogenase / enoyl-CoA hydratase / 3-hydroxybutyryl-CoA epimerase: MyAD_22850.
* (2S,3S)-3-Hydroxy-2-methylbutanoyl-CoA <=> 2-Methylacetoacetyl-CoA. (2S,3S)-3-Hydroxy-2-methylbutanoyl-CoA + NAD+ <=> 2-Methylacetoacetyl-CoA + NADH + H+ (R04203, EC 1.1.1.35). Catalysed by 3-hydroxyacyl-CoA dehydrogenase / enoyl-CoA hydratase / 3-hydroxybutyryl-CoA epimerase: MyAD_22850.
* 2-Methylacetoacetyl-CoA => Propanoyl-CoA + Acetyl-CoA. Propanoyl-CoA + Acetyl-CoA <=> CoA + 2-Methylacetoacetyl-CoA (R00927, EC 2.3.1.16). Catalysed by acetyl-CoA acyltransferase: MyAD_12460, MyAD_16045, MyAD_19520, MyAD_20810, MyAD_21250, MyAD_24045, MyAD_24135.
* Acetyl-CoA <=> Acetoacetyl-CoA. 2 Acetyl-CoA <=> CoA + Acetoacetyl-CoA (R00238, EC 2.3.1.16, 2.3.1.9). Catalysed by acetyl-CoA C-acetyltransferase: MyAD_02955, MyAD_08630, MyAD_09910, MyAD_15385, MyAD_16175, MyAD_16185, MyAD_19715, MyAD_21170, MyAD_22070, MyAD_22450, MyAD_22855, MyAD_23725; acetyl-CoA acyltransferase: MyAD_12460, MyAD_16045, MyAD_19520, MyAD_20810, MyAD_21250, MyAD_24045, MyAD_24135.
* Acetyl-CoA + Acetoacetyl-CoA => (S)-3-Hydroxy-3-methylglutaryl-CoA. (S)-3-Hydroxy-3-methylglutaryl-CoA + CoA <=> Acetyl-CoA + H2O + Acetoacetyl-CoA (R01978, EC 2.3.3.10). Catalysed by hydroxymethylglutaryl-CoA synthase: MyAD_16180.
* [Dihydrolipoyllysine-residue (2-methylpropanoyl)transferase] S-(2-methylpropanoyl)dihydrolipoyllysine => 2-Methylpropanoyl-CoA + Enzyme N6-(dihydrolipoyl)lysine. 2-Methylpropanoyl-CoA + Enzyme N6-(dihydrolipoyl)lysine <=> CoA + [Dihydrolipoyllysine-residue (2-methylpropanoyl)transferase] S-(2-methylpropanoyl)dihydrolipoyllysine (R02662, EC 2.3.1.168). Catalysed by 2-oxoisovalerate dehydrogenase E2 component (dihydrolipoyl transacylase): MyAD_19320.
* 2-Methylpropanoyl-CoA => 2-Methylprop-2-enoyl-CoA. 2-Methylpropanoyl-CoA + Acceptor <=> 2-Methylprop-2-enoyl-CoA + Reduced acceptor (R02661, EC 1.3.8.5, 1.3.8.7). Catalysed by acyl-CoA dehydrogenase: MyAD_01735, MyAD_02830, MyAD_04855, MyAD_09345, MyAD_09405, MyAD_12265, MyAD_16620, MyAD_16625, MyAD_19515, MyAD_21995; short-chain 2-methylacyl-CoA dehydrogenase: MyAD_19345.
* 2-Methylprop-2-enoyl-CoA => (S)-3-Hydroxyisobutyryl-CoA. 2-Methylprop-2-enoyl-CoA + H2O <=> (S)-3-Hydroxyisobutyryl-CoA (R04224, EC 4.2.1.17). Catalysed by enoyl-CoA hydratase: MyAD_10210, MyAD_13170, MyAD_19315, MyAD_21195; 3-hydroxyacyl-CoA dehydrogenase / enoyl-CoA hydratase / 3-hydroxybutyryl-CoA epimerase: MyAD_22850.
* (S)-3-Hydroxyisobutyrate <=> (S)-Methylmalonate semialdehyde. (S)-3-Hydroxyisobutyrate + NAD+ <=> (S)-Methylmalonate semialdehyde + NADH + H+ (R05066, EC 1.1.1.31). Catalysed by 3-hydroxyisobutyrate dehydrogenase: MyAD_06845.
* (S)-Methylmalonate semialdehyde => Methylmalonate. (S)-Methylmalonate semialdehyde + NAD+ + H2O <=> Methylmalonate + NADH + H+ (R03869, EC 1.2.1.3). Catalysed by aldehyde dehydrogenase (NAD+): MyAD_01765, MyAD_02855, MyAD_04755, MyAD_13535, MyAD_15390, MyAD_16075, MyAD_23385.
* 3-Methylcrotonyl-CoA <=> 3-Hydroxyisovaleryl-CoA. 3-Hydroxyisovaleryl-CoA <=> 3-Methylcrotonyl-CoA + H2O (R04137, EC 4.2.1.17). Catalysed by enoyl-CoA hydratase: MyAD_10210, MyAD_13170, MyAD_19315, MyAD_21195; 3-hydroxyacyl-CoA dehydrogenase / enoyl-CoA hydratase / 3-hydroxybutyryl-CoA epimerase: MyAD_22850.
* Acetoacetate <=> Acetoacetyl-CoA. Succinyl-CoA + Acetoacetate <=> Succinate + Acetoacetyl-CoA (R00410, EC 2.8.3.5). Catalysed by 3-oxoacid CoA-transferase subunit A: MyAD_08640; 3-oxoacid CoA-transferase subunit B: MyAD_08635.
* Acetoacetate => Acetoacetyl-CoA. ATP + Acetoacetate + CoA <=> AMP + Diphosphate + Acetoacetyl-CoA (R01357, EC 6.2.1.16). Catalysed by acetoacetyl-CoA synthetase: MyAD_24205.
* L-Valine <=> 3-Methyl-2-oxobutanoic acid. L-Valine + 2-Oxoglutarate <=> 3-Methyl-2-oxobutanoic acid + L-Glutamate (R01214, EC 2.6.1.42). Catalysed by branched-chain amino acid aminotransferase: MyAD_04595, MyAD_17690.
* 2-Methyl-3-oxopropanoate => Propanoyl-CoA. 2-Methyl-3-oxopropanoate + CoA + NAD+ <=> Propanoyl-CoA + CO2 + NADH + H+ (R00922, EC 1.2.1.27). Catalysed by malonate-semialdehyde dehydrogenase (acetylating) / methylmalonate-semialdehyde dehydrogenase: MyAD_00895, MyAD_06855, MyAD_08920.
* L-Isoleucine <=> (S)-3-Methyl-2-oxopentanoic acid. L-Isoleucine + 2-Oxoglutarate <=> (S)-3-Methyl-2-oxopentanoic acid + L-Glutamate (R02199, EC 2.6.1.42). Catalysed by branched-chain amino acid aminotransferase: MyAD_04595, MyAD_17690.
* L-3-Aminoisobutanoate <=> (S)-Methylmalonate semialdehyde. L-Alanine + (S)-Methylmalonate semialdehyde <=> Pyruvate + L-3-Aminoisobutanoate (R04187, EC 2.6.1.18). Catalysed by beta-alanine--pyruvate transaminase: MyAD_16410.
* L-3-Aminoisobutanoate <=> (S)-Methylmalonate semialdehyde. L-3-Aminoisobutanoate + 2-Oxoglutarate <=> (S)-Methylmalonate semialdehyde + L-Glutamate (R04188, EC 2.6.1.22). Catalysed by 4-aminobutyrate aminotransferase / (S)-3-amino-2-methylpropionate transaminase / 5-aminovalerate transaminase: MyAD_12305.

Compounds on the reference map, across all species:
Acetyl-CoA; Thiamin diphosphate; Succinyl-CoA; Propanoyl-CoA; L-Leucine; 3-Methyl-2-oxobutanoic acid; Acetoacetate; L-Valine; 4-Methyl-2-oxopentanoate; Acetoacetyl-CoA; 2-Methyl-3-oxopropanoate; (S)-3-Hydroxy-3-methylglutaryl-CoA; L-Isoleucine; 2-Methylpropanoyl-CoA; (S)-3-Methyl-2-oxopentanoic acid; (S)-Methylmalonyl-CoA; (R)-3-Amino-2-methylpropanoate; (R)-Methylmalonyl-CoA; Methylmalonate; 3-Methylbutanoyl-CoA; 3-Methylcrotonyl-CoA; 3-Methylglutaconyl-CoA; L-3-Aminoisobutanoate; 2-Methylacetoacetyl-CoA; 2-Methylbut-2-enoyl-CoA; 2-Methylprop-2-enoyl-CoA; (2S,3S)-3-Hydroxy-2-methylbutanoyl-CoA; Branched chain fatty acid; 3-Hydroxyisovaleryl-CoA; (S)-3-Hydroxyisobutyryl-CoA; (S)-3-Hydroxyisobutyrate; (S)-Methylmalonate semialdehyde; Enzyme N6-(lipoyl)lysine; Enzyme N6-(dihydrolipoyl)lysine; 3-Methyl-1-hydroxybutyl-ThPP; [Dihydrolipoyllysine-residue (2-methylpropanoyl)transferase] S-(3-methylbutanoyl)dihydrolipoyllysine; 2-Methyl-1-hydroxypropyl-ThPP; [Dihydrolipoyllysine-residue (2-methylpropanoyl)transferase] S-(2-methylpropanoyl)dihydrolipoyllysine; 2-Methyl-1-hydroxybutyl-ThPP; [Dihydrolipoyllysine-residue (2-methylpropanoyl)transferase] S-(2-methylbutanoyl)dihydrolipoyllysine; (S)-2-Methylbutanoyl-CoA; 3-Hydroxyisovalerate

Modules complete in this genome:
* Propanoyl-CoA metabolism, propanoyl-CoA => succinyl-CoA (M00741)

Related pathways:
* Citrate cycle (TCA cycle); Pyrimidine metabolism; Valine, leucine and isoleucine biosynthesis; Propanoate metabolism; Terpenoid backbone biosynthesis
